Organism: Stappia indica PHM037, genome GCF_009789575.1 (Alphaproteobacteria); 6 of 7 orthologous groups of one pathway present.

- SsuD, Pyrimidine monooxygenase RutA (COG2141; EC 1.14.99.46): GH266_RS13885 (WP_158194353.1, 332 aa)
- PncA, Ureidoacrylate amidohydrolase (COG1335; EC 3.5.1.110): GH266_RS04255 (WP_158192794.1, 218 aa), GH266_RS04485 (WP_158192837.1, 204 aa), GH266_RS14375 (WP_158194438.1, 188 aa), GH266_RS16080 (WP_158194729.1, 239 aa)
- RidA, Enamine deaminase RidA (COG0251; EC 3.5.99.10): GH266_RS03660 (WP_067334142.1, 154 aa), GH266_RS03970 (WP_158192744.1, 113 aa), GH266_RS04635 (WP_158192864.1, 132 aa), GH266_RS07960 (WP_158193415.1, 489 aa), GH266_RS08240 (WP_067335743.1, 129 aa), GH266_RS10715 (WP_158193899.1, 130 aa), GH266_RS11060 (WP_158193951.1, 128 aa), GH266_RS13370 (WP_067224563.1, 127 aa), GH266_RS14270 (WP_158194418.1, 153 aa), GH266_RS14640 (WP_158194487.1, 114 aa), GH266_RS14885 (WP_067223083.1, 161 aa), GH266_RS21625 (WP_158195680.1, 149 aa)
- NfnB, Malonic semialdehyde reductase (COG0778; EC 1.1.1.298): GH266_RS03815 (WP_158192714.1, 210 aa), GH266_RS05250 (WP_158192962.1, 194 aa), GH266_RS07595 (WP_199270557.1, 210 aa), GH266_RS21630 (WP_158195681.1, 223 aa)
- YdfG, 3-hydroxy acid dehydrogenase (COG4221; 1.1.1.298;EC 1.1.1.381): GH266_RS09780 (WP_199270494.1, 254 aa), GH266_RS19715 (WP_158195347.1, 237 aa), GH266_RS20555 (WP_158195496.1, 6773 aa), GH266_RS22055 (WP_158195760.1, 275 aa)
- RutF, NADH-flavin reductase (COG1853; EC 1.5.1.42): GH266_RS05245 (WP_158196047.1, 200 aa), GH266_RS05580 (WP_209001549.1, 177 aa), GH266_RS12020 (WP_158194118.1, 166 aa), GH266_RS19505 (WP_244953721.1, 196 aa), GH266_RS20280 (WP_158195445.1, 219 aa)
Not found in this genome: UraA (COG2233)

Pathway or system: Pyrimidine degradation.
